Riboflavin metabolism - Streptococcus lingualis
KEGG pathway slin00740
Organism: Streptococcus lingualis (Prokaryotes > Bacteria > Bacilli > Streptococcus)
The steps and any description are KEGG's general ones. This genome's genes are matched to them by orthology.
Only part of this genome's gene assignments is listed here.
Class: Metabolism > Metabolism of cofactors and vitamins

Reactions:
* Dimethylallyl diphosphate => Dimethylallyl phosphate. Dimethylallyl diphosphate + H2O <=> Dimethylallyl phosphate + Orthophosphate (R12896, EC 3.6.1.-). Catalysed by ADP-ribose diphosphatase: SM123_07480.
